DTTP biosynthesis in Shimwellia blattae DSM 4481 = NBRC 105725

Class: Pyrimidine metabolism. Proteins placed by automatic annotation (unreviewed entries).

Member: thymidylate synthase (EC 2.1.1.45). Genes: thyA (EBL_c08030, I2B5X2)
  dUMP + (6R)-5,10-methylene-5,6,7,8-tetrahydrofolate = 7,8-dihydrofolate + dTMP [RHEA:12104]
